Organism: Christiangramia fulva. Proteins placed by automatic annotation (unreviewed entries).

Sub-pathway: sulfite from sulfate
Step 2 of 3: adenylyl-sulfate kinase (EC 2.7.1.25). Genes: cysC (C7S20_17500, A0A2R3Z9E4)
  adenosine 5'-phosphosulfate + ATP = 3'-phosphoadenylyl sulfate + ADP + H(+) [RHEA:24152]

Sub-pathway: hydrogen sulfide from sulfite (NADPH route)
Step 1 of 1: assimilatory sulfite reductase (NADPH) (EC 1.8.1.2). Genes: cysI (C7S20_02690, A0A2R3Z1Z1)
  hydrogen sulfide + 3 NADP(+) + 3 H2O = sulfite + 3 NADPH + 4 H(+) [RHEA:13801]

Pathway: hydrogen sulfide biosynthesis (sulfur metabolism) in Christiangramia fulva.
